Butanoate metabolism in Geobacillus kaustophilus (strain HTA426)
Subsystem of Path2Models BMID000000140432, a genome-scale metabolic model of Geobacillus kaustophilus (strain HTA426). It holds 27 reactions and 54 genes.
The model assigns no subsystems; reactions are grouped by the KEGG pathway of their KEGG reaction, so a group may be only a fragment of its pathway. Arrows are two-way because the pipeline did not curate directions.

reaction | equation | compartment | EC | gene rule | PMID
(S)-3-Hydroxybutanoyl-CoA hydro-lyase | H2O + crotonoyl-CoA(4-) <=> (S)-3-hydroxybutanoyl-CoA(4-) | intracellular | 4.2.1.-, 4.2.1.116, 4.2.1.17, 4.2.1.55 | GK2688 or MetaCyc_GJO7_3627_MONOMER or MetaCyc_GJO7_1181_MONOMER or MetaCyc_GJO7_2126_MONOMER or MetaCyc_GJO7_2127_MONOMER or MetaCyc_GJO7_2874_MONOMER | -
(S)-3-Hydroxybutanoyl-CoA:NAD+ oxidoreductase | H(+) + NADH(2-) + acetoacetyl-CoA(4-) <=> (S)-3-hydroxybutanoyl-CoA(4-) + NAD(+) | intracellular | 1.1.1.157, 1.1.1.211, 1.1.1.35 | GK3008 or GK1319 or GK2036 or GK3395 | -
(S)-3-Hydroxybutanoyl-CoA:NADP+ oxidoreductase | H(+) + acetoacetyl-CoA(4-) + NADPH <=> (S)-3-hydroxybutanoyl-CoA(4-) + NADP(+) | intracellular | 1.1.1.157, 1.1.1.35 | GK1319 or GK2036 or GK3395 or GK3008 | -
R03545 | H(+) + butanal + NADPH <=> butan-1-ol + NADP(+) | intracellular | 1.1.1.- | GK2925 | -
R03544 | H(+) + NADH(2-) + butanal <=> butan-1-ol + NAD(+) | intracellular | 1.1.1.- | GK2925 or MetaCyc_GJO7_3037_MONOMER | -
(R)-3-Hydroxybutanoate:NAD+ oxidoreductase | (R)-3-hydroxybutanoate + NAD(+) <=> H(+) + NADH(2-) + acetoacetate | intracellular | 1.1.1.30 | GK1983 or MetaCyc_GJO7_2071_MONOMER | -
(S)-3-hydroxy-3-methylglutaryl-CoA acetoacetate-lyase (acetyl-CoA-forming) | acetoacetate + acetyl-CoA(4-) <=> (3S)-3-hydroxy-3-methylglutaryl-CoA(5-) | intracellular | 4.1.3.4 | GK1601 or MetaCyc_GJO7_1677_MONOMER | -
Acetoacetate:CoA ligase (AMP-forming) | diphosphate(3-) + acetoacetyl-CoA(4-) + AMP <=> CoA + acetoacetate + ATP | intracellular | 6.2.1.16 | GK1485 | -
Butanoyl-CoA:(acceptor) 2,3-oxidoreductase | H(+) + NADH(2-) + crotonoyl-CoA(4-) <=> butanoyl-CoA + NAD(+) | intracellular | 1.3.1.44, 1.3.8.1, 1.3.99.2 | GK1028 or GK1316 or GK1654 or GK2780 or GK3393 | -
Butanoyl-CoA:oxygen 2-oxidoreductase | H(+) + crotonoyl-CoA(4-) + FADH2 <=> H(+) + butanoyl-CoA + FAD | intracellular | 1.3.3.6, 1.3.8.1, 1.3.8.7, 1.3.99.-, 1.3.99.2, 1.3.99.3 | GK1028 or GK1316 or GK1654 or GK2780 or GK3393 | -
butanoyl-CoA:phosphate butanoyltransferase | CoA + butanoyl phosphate(2-) <=> butanoyl-CoA + phosphate | intracellular | 2.3.1.19 | GK2382 or MetaCyc_GJO7_2477_MONOMER | -
Butanoyl-CoA:acetate CoA-transferase | acetyl-CoA(4-) + butyrate <=> butanoyl-CoA + acetate | intracellular | 2.8.3.8 | - | -
acetyl-CoA: 4-hydroxybutanoate CoA transferase | acetyl-CoA(4-) + 4-hydroxybutyrate <=> 4-hydroxybutyryl-CoA(4-) + acetate | intracellular | 2.8.3.- | - | -
4-hydroxybutanoyl-CoA hydro-lyase | H2O + vinylacetyl-CoA(4-) <=> 4-hydroxybutyryl-CoA(4-) | intracellular | 4.2.1.120 | MetaCyc_GJO7_3146_MONOMER | -
butanal:NADP+ oxidoreductase (CoA-acylating) | H(+) + butanoyl-CoA + NADPH <=> butanal + CoA + NADP(+) | intracellular | 1.2.1.10, 1.2.1.57 | - | -
Succinate-semialdehyde:NADP+ oxidoreductase | 2 H(+) + succinate(2-) + NADPH <=> 4-oxobutanoate + H2O + NADP(+) | intracellular | 1.2.1.16, 1.2.1.79 | - | -
4-aminobutanoate:2-oxoglutarate aminotransferase | 4-oxobutanoate + L-glutamate <=> 4-aminobutanoate + 2-oxoglutarate | intracellular | 2.6.1.19 | MetaCyc_GJO7_222_MONOMER | -
4-Hydroxybutanoate:NAD+ oxidoreductase | H(+) + NADH(2-) + 4-oxobutanoate <=> 4-hydroxybutyrate + NAD(+) | intracellular | 1.1.1.61 | MetaCyc_GJO7_1959_MONOMER | -
Acetyl-CoA:acetyl-CoA C-acetyltransferase | CoA + acetoacetyl-CoA(4-) <=> 2 acetyl-CoA(4-) | intracellular | 2.3.1.16, 2.3.1.9 | GK1658 or GK3397 | -
Acetyl-CoA:formate C-acetyltransferase | CoA + pyruvate <=> acetyl-CoA(4-) + formate | intracellular | 1.97.1.4, 2.3.1.54 | GK0710 or GK0711 or GK0712 or GK1058 or GK1059 or GK1060 or GK1061 or GK2024 or GK2027 or GK2379 or GK3216 or GK3217 or GK3218 | -
pyruvate:ferredoxin 2-oxidoreductase (CoA-acetylating) | H(+) + CO(2) + reduced ferredoxin + acetyl-CoA(4-) <=> CoA + oxidized ferredoxin + pyruvate | intracellular | 1.2.7.-, 1.2.7.1 | GK0710 or GK0711 or GK0712 or GK1058 or GK1059 or GK1060 or GK1061 or GK2024 or GK2027 or GK2379 or GK3216 or GK3217 or GK3218 | -
pyruvate:pyruvate acetaldehydetransferase (decarboxylating) | H(+) + 2 pyruvate <=> CO(2) + 2-acetyllactate | intracellular | 2.2.1.6, 4.1.3.18 | GK0373 or GK2660 or GK2661 or MetaCyc_GJO7_424_MONOMER or MetaCyc_GJO7_2755_MONOMER or MetaCyc_GJO7_2756_MONOMER | -
ATP:butanoate 1-phosphotransferase | ATP + butyrate <=> butanoyl phosphate(2-) + ADP | intracellular | 2.7.2.7 | GK2380 or MetaCyc_GJO7_2475_MONOMER | -
Succinate:ubiquinone oxidoreductase | succinate(2-) + Ubiquinone <=> Ubiquinol + fumarate(2-) | intracellular | 1.3.5.1 | GK2671 or GK2672 or GK2673 | -
Maleate cis-trans-isomerase | fumarate(2-) <=> maleate(2-) | intracellular | 5.2.1.1 | - | -
(3R)-3-Hydroxybutanoyl-CoA hydro-lyase | H2O + crotonoyl-CoA(4-) <=> (R)-3-hydroxybutanoyl-CoA(4-) | intracellular | 1.1.1.36, 4.2.1.55 | MetaCyc_GJO7_1678_MONOMER | -
Vinylacetyl-CoA delta3-delta2-isomerase | crotonoyl-CoA(4-) <=> vinylacetyl-CoA(4-) | intracellular | 5.3.3.3 | MetaCyc_GJO7_3146_MONOMER | -

Genes: GK3008, GK1319, GK2036, GK3395, GK2688, MetaCyc_GJO7_3627_MONOMER, MetaCyc_GJO7_1181_MONOMER, MetaCyc_GJO7_2126_MONOMER, MetaCyc_GJO7_2127_MONOMER, MetaCyc_GJO7_2874_MONOMER, GK1028, GK1316, GK1654, GK2780, GK3393, GK1658, GK3397, GK1601, MetaCyc_GJO7_1677_MONOMER, GK1983, MetaCyc_GJO7_2071_MONOMER, GK0373, GK2660, GK2661, MetaCyc_GJO7_424_MONOMER, MetaCyc_GJO7_2755_MONOMER, MetaCyc_GJO7_2756_MONOMER, GK1485, GK2382, MetaCyc_GJO7_2477_MONOMER, GK2925, MetaCyc_GJO7_3037_MONOMER, GK2380, MetaCyc_GJO7_2475_MONOMER, GK0710, GK0711, GK0712, GK1058, GK1059, GK1060, GK1061, GK2024, GK2027, GK2379, GK3216, GK3217, GK3218, GK2671, GK2672, GK2673, MetaCyc_GJO7_1678_MONOMER, MetaCyc_GJO7_3146_MONOMER, MetaCyc_GJO7_222_MONOMER, MetaCyc_GJO7_1959_MONOMER